Organism: Vanderwaltozyma polyspora DSM 70294. Proteins placed by automatic annotation (unreviewed entries).

Other members. Genes: Kpol_1055p76 (A7TGE9), Kpol_1055p77 (A7TGF0), Kpol_1051p18 (A7TMY1), Kpol_246p3 (A7TT72)

Pathway: oxidative phosphorylation (energy metabolism) in Vanderwaltozyma polyspora DSM 70294.
